L-threonine biosynthesis

Organism: Citrus sinensis
Source: SweetorangeCyc enzyme list, placed on PMN pathways by enzyme name (computationally predicted pathway/genome database)

Identifier: HOMOSER-THRESYN-PWY
Pathway class: L-threonine Biosynthesis
Part of: superpathway of L-threonine biosynthesis; superpathway of L-isoleucine biosynthesis I; superpathway of L-lysine, L-threonine and L-methionine biosynthesis II
Linked pathways: L-threonine -> L-isoleucine biosynthesis I (from threonine); L-homoserine -> L-homoserine biosynthesis
Evidence in the reference record: experimental

Summary (from the reference record of this pathway):
General Background: The amino-acid L-aspartate is central to the synthesis of several other amino-acids (see superpathway of lysine, threonine and methionine biosynthesis II), amongst those is L-threonine. Although the pathway presented here starts from L-homoserine, the branch point in aspartate metabolism leading to threonine is O-phospho-L-homoserine. The conversion of L-homoserine into L-threonine involves two enzymes: homoserine kinase and threonine synthase. Both of these steps are catalyzed in the chloroplast.

Reactions in order:
1. L-homoserine + ATP => H+ + O-phospho-L-homoserine + ADP (EC 2.7.1.39; HOMOSERKIN-RXN)
   enzyme: homoserine kinase, encoded by ORANGE1.1G017756M.G
2. O-phospho-L-homoserine + H2O => phosphate + L-threonine (EC 4.2.3.1; THRESYN-RXN)
   enzyme: threonine synthase, encoded by ORANGE1.1G009957M.G, ORANGE1.1G009781M.G

Genes (3): ORANGE1.1G017756M.G, ORANGE1.1G009957M.G, ORANGE1.1G009781M.G
